DNA replication in Paenibacillus oryzisoli

Class: Genetic information processing. Proteins placed by automatic annotation (unreviewed entries).

Member: ribonucleoside-diphosphate reductase (EC 1.17.4.1). Genes: A8708_01375 (A0A198A6X6), A8708_01380 (A0A198A7F4)
  a 2'-deoxyribonucleoside 5'-diphosphate + [thioredoxin]-disulfide + H2O = a ribonucleoside 5'-diphosphate + [thioredoxin]-dithiol [RHEA:23252]
